Organism: Arabidopsis thaliana

Inferred computationally, by protein orthology, from the curated rice pathway; names of forms and residue numbers follow that pathway's proteins.

Steps:

Step 1. GDP-mannose 4,6-dehydratase
GDP-Man [cytosol] -> H2O [cytosol] + GDP-4-dehydro-6-deoxy-D-mannose [cytoplasm]
Enzyme or catalyst: GDP-mannose 4,6-dehydratase [Golgi membrane], GDP-mannose 4,6-dehydratase activity (EC 4.2.1.47)
Where:
  GDP-Man = GDP-alpha-D-mannose(2-)
  GDP-4-dehydro-6-deoxy-D-mannose = GDP-4-dehydro-6-deoxy-alpha-D-mannose
  GDP-mannose 4,6-dehydratase = any of GAE6, Homologues of GDP-mannose 4,6 dehydratase 2 (LOC_OS06G04620.1), GAE1, Homologues of NAD dependent epimerase/dehydratase family protein (LOC_OS08G03570.1), Homologues of NAD dependent epimerase/dehydratase family domain containing protein (LOC_OS03G16980.1), Homologues of UDP-glucuronate 4-epimerase (LOC_OS03G14540.1), Homologues of UEL-1, FLDH
  Homologues of GDP-mannose 4,6 dehydratase 2 (LOC_OS06G04620.1) = any of MUR1, GMD1
  Homologues of NAD dependent epimerase/dehydratase family protein (LOC_OS08G03570.1) = any of DUR, MUR4, AT4G20460, MEE25
  Homologues of NAD dependent epimerase/dehydratase family domain containing protein (LOC_OS03G16980.1) = any of UXS5, UXS3, UXS6
  Homologues of UDP-glucuronate 4-epimerase (LOC_OS03G14540.1) = any of GAE4, GAE2, GAE3
  Homologues of UEL-1 = any of DUR, MUR4, AT4G20460, MEE25
Leads on, in another pathway, to: GDP-L-fucose synthase

Participating genes (15): AT4G20460, DUR, FLDH, GAE1, GAE2, GAE3, GAE4, GAE6, GMD1, MEE25, MUR1, MUR4, UXS3, UXS5, UXS6

Pathway: GDP-D-rhamnose biosynthesis
Plant Reactome R-ATH-1119428

Part of: Carbohydrate metabolism